Nucleotide salvage pathway in Brachybacterium paraconglomeratum LC44
Subsystem of AGORA2 Brachybacterium paraconglomeratum LC44, a genome-scale metabolic model of Brachybacterium paraconglomeratum LC44, version 2.01. It holds 4 reactions and 5 genes.

1. Adenine Phosphoribosyltransferase, EC 2.4.2.7, 2.4.2.8
   Adenine + 5-Phospho-alpha-D-ribose 1-diphosphate -> AMP + Diphosphate  (cytosol)
   Genes: g.23654.CDS.3154

2. Guanine Phosphoribosyltransferase, EC 2.4.2.22, 2.4.2.7, 2.4.2.8
   Guanine + 5-Phospho-alpha-D-ribose 1-diphosphate -> GMP + Diphosphate  (cytosol)
   Genes: g.23654.CDS.2390 or g.23654.CDS.1212

3. Hypoxanthine Phosphoribosyltransferase (Hypoxanthine), EC 2.4.2.8
   Hypoxanthine + 5-Phospho-alpha-D-ribose 1-diphosphate -> IMP + Diphosphate  (cytosol)
   Genes: g.23654.CDS.2390

4. uracil phosphoribosyltransferase, EC 2.4.2.9
   5-Phospho-alpha-D-ribose 1-diphosphate + uracil -> Diphosphate + UMP  (cytosol)
   Genes: (g.23654.CDS.1867 or g.23654.CDS.1624) and g.23654.CDS.1624